Type III secretion system in Qingshengfaniella alkalisoli LN3S51

Genome GCF_007855645.1 (Alphaproteobacteria); 3 of 37 orthologous groups present.

- MltE, Lytic murein transglycosylase or regulatory protein (may contain LysM/invasin domain), includes type III secretion system proteins IagB/IpgF/YsaH (COG0741): FPZ52_RS05290 (WP_240804424.1, 185 aa), FPZ52_RS09895 (WP_146365272.1, 647 aa)
- SctN, Flagellar biosynthesis/Type III secretion system ATPase FliI/YscN/InvC/EscN, SctN family (COG1157): FPZ52_RS11350 (WP_146365579.1, 441 aa)
- SctQ, Flagellar biosynthesis/Type III secretion system protein FliN/YscQ/SpaO/HrcQ, SctQ family (COG1886): FPZ52_RS11095 (WP_146365497.1, 100 aa)
Not found in this genome: FlgN (COG3418), LcrH (COG6021), LcrQ (COG6030), SctA (COG6009), SctB (COG6010), SctD (COG6011), SctE (COG5613), SctF (COG6012), SctG (COG3126), SctI (COG6013), SctJ (COG4669), SctK (COG6014), SctL (COG1317), SctO (COG6015), SctP (COG6016), SctR (COG4790), SctS (COG4794), SctT (COG4791), SctU (COG4792), SctV (COG4789), SctW (COG6017), SycN (COG6023), TyeA (COG6024), YlqH (COG2257), YopE (COG6025), YopH (COG5599), YopM (COG4886), YopP (COG6026), YopR (COG6028), YopT (COG6029), YscB (COG6020), YscE (COG6019), YscG (COG6018), YscX (COG6022)
